Thiamine diphosphate biosynthesis in Shewanella baltica OS155

Class: Cofactor biosynthesis. Proteins placed by automatic annotation (unreviewed entries).

Sub-pathway: thiamine phosphate from 4-amino-2-methyl-5-diphosphomethylpyrimidine and 4-methyl-5-(2-phosphoethyl)-thiazole
Step 1 of 1: thiamine phosphate synthase (EC 2.5.1.3). Genes: thiE (Sbal_2023, A3D462)
  2-(2-carboxy-4-methylthiazol-5-yl)ethyl phosphate + 4-amino-2-methyl-5-(diphosphooxymethyl)pyrimidine + 2 H(+) = thiamine phosphate + CO2 + diphosphate [RHEA:47848]
  2-[(2R,5Z)-2-carboxy-4-methylthiazol-5(2H)-ylidene]ethyl phosphate + 4-amino-2-methyl-5-(diphosphooxymethyl)pyrimidine + 2 H(+) = thiamine phosphate + CO2 + diphosphate [RHEA:47844]
  4-methyl-5-(2-phosphooxyethyl)-thiazole + 4-amino-2-methyl-5-(diphosphooxymethyl)pyrimidine + H(+) = thiamine phosphate + diphosphate [RHEA:22328]

Sub-pathway: thiamine diphosphate from thiamine phosphate
Step 1 of 1: thiamine-phosphate kinase (EC 2.7.4.16). Genes: thiL (Sbal_3155, A3D7C3)
  thiamine phosphate + ATP = thiamine diphosphate + ADP [RHEA:15913]
